pyrimidine ribonucleosides salvage II

Organism: Medicago truncatula
Source: MtruncatulaCyc table of 20230103 (computationally predicted pathway/genome database)

Steps:
1. H+ + H2O + cytidine => uridine + ammonium (EC 3.5.4.5; CYTIDEAM2-RXN)
   enzyme: cytidine deaminase, encoded by MtrunA17_Chr6g0488531, MtrunA17_Chr8g0389191
2. uridine + H2O => D-ribofuranose + uracil (EC 3.2.2.3; URIDINE-NUCLEOSIDASE-RXN)
   enzyme: uridine nucleosidase, encoded by MtrunA17_Chr7g0266081

Genes (3): MtrunA17_Chr6g0488531, MtrunA17_Chr8g0389191, MtrunA17_Chr7g0266081

Identifier: PWY-6556
Pathway class: Pyrimidine Nucleotide Salvage; Pyrimidine Ribonucleoside Degradation
Part of: superpathway of pyrimidine ribonucleosides salvage
Evidence in the reference record: experimental

Summary (from the reference record of this pathway):
In plants, the pyrimidine nucleoside cytidine is first deaminated by cytidine deaminase to uridine [PMID 10024464, 10469156]. Uridine, also a pyrimidine nucleoside, is hydrolyzed by uridine nucleosidase to free the pyrimidine base uracil by removal of the sugar ribose group [PMID 19293370]. Both uracil and uridine can be scavenged to pyrimidine nucleotide via a salvage pathway. Alternatively, uracil can be further degraded to beta-alanine by releasing NH3 and CO2 in a three step reductive pathway (uracil degradation II (reductive)). Beta-alanine is a precursor of pentothenate and coenzyme A. In contrast, in E. coli and mammals, uridine is converted by uridine phosphorylase to the free uracil base and a phosphorylated ribose (pyrimidine ribonucleosides degradation I).
